UDP-N-acetyl-alpha-D-glucosamine biosynthesis in Streptomyces bauhiniae

Class: Nucleotide-sugar biosynthesis. Proteins placed by automatic annotation (unreviewed entries).

Sub-pathway: UDP-N-acetyl-alpha-D-glucosamine from N-acetyl-alpha-D-glucosamine 1-phosphate
Step 1 of 1: UDP-N-acetylglucosamine diphosphorylase (EC 2.7.7.23); glucosamine-1-phosphate N-acetyltransferase (EC 2.3.1.157). Genes: glmU (E5083_23220, A0A4Z1CXQ0)
  N-acetyl-alpha-D-glucosamine 1-phosphate + UTP + H(+) = UDP-N-acetyl-alpha-D-glucosamine + diphosphate [RHEA:13509]
  alpha-D-glucosamine 1-phosphate + acetyl-CoA = N-acetyl-alpha-D-glucosamine 1-phosphate + CoA + H(+) [RHEA:13725]
